AGORA2 Cryocola sp 340MFSha3 1: Galactose metabolism
Organism: Cryocola sp 340MFSha3 1
6 reactions and 16 genes.

- D-Glucose 1-phosphate + H+ + UTP <-> Diphosphate + UDPglucose in the cytosol. UTP-Glucose-1-Phosphate Uridylyltransferase (EC 2.7.7.9), encoded by H284_RS0112790 or H284_RS0116635.
- UDPglucose <-> UDP-D-galactose(2-) in the cytosol. UDPglucose 4-Epimerase (EC 5.1.3.2), encoded by H284_RS0105260 or H284_RS0112360 or H284_RS0118270.
- D-galactopyranose 1-phosphate + H+ + UTP <-> Diphosphate + UDP-D-galactose(2-) in the cytosol. Galactose-1-Phosphate Uridylyltransferase (EC 2.7.7.10, 2.7.7.64), encoded by H284_RS0115900.
- H2O + Lactose -> D-Galactose + D-glucose in the cytosol. b-galactosidase (EC 3.2.1.23), encoded by H284_RS0107465 or H284_RS0112465 or H284_RS20230 or H284_RS0112810 or H284_RS0107485 or H284_RS0108835 or H284_RS0111875 or H284_RS0113140.
- ATP + D-Galactose -> ADP + D-galactopyranose 1-phosphate + H+ in the cytosol. Galactokinase (EC 2.7.1.6), encoded by H284_RS0115895.
- D-Tagatose 1,6-biphosphate <-> Dihydroxyacetone phosphate + Glyceraldehyde 3-phosphate in the cytosol. Tagatose-bisphosphate aldolase (EC 4.1.2.40), encoded by H284_RS0115825.

Genes: H284_RS0115895, H284_RS0115900, H284_RS0112790, H284_RS0116635, H284_RS0107465, H284_RS0112465, H284_RS20230, H284_RS0112810, H284_RS0107485, H284_RS0108835, H284_RS0111875, H284_RS0113140, H284_RS0115825, H284_RS0105260, H284_RS0112360, H284_RS0118270